EMBL GEMs Clostridium oryzae DSM 28571: Pyruvate metabolism
Organism: Clostridium oryzae DSM 28571
9 reactions and 12 genes.
The model file names no subsystems; reactions are grouped by the subsystem or pathway that their identifiers have in BiGG, VMH, KEGG or MetaCyc, so a group may be only a fragment of its pathway.

reaction | equation | compartment | EC | gene rule | PMID
Acetaldehyde dehydrogenase (acetylating) | Acetaldehyde + CoA + NAD+ <-> Acetyl-CoA + H+ + NADH | cytosol | 1.2.1.10 | WP_079428055.1 or (WP_079424949.1 and WP_079427638.1) | -
Acetaldehyde dehydrogenase | Acetyl-CoA + 2 H+ + 2 NADH -> CoA + Ethanol + 2 NAD+ | cytosol | - | WP_079428055.1 | -
Phosphotransacetylase | Acetyl-CoA + Phosphate <-> Acetyl phosphate + CoA | cytosol | 2.3.1.8 | WP_079423994.1 or WP_079424430.1 | -
Acetate kinase | Acetate + ATP <-> Acetyl phosphate + ADP | cytosol | 2.7.2.15 | WP_079423996.1 | -
Alcohol dehydrogenase  reverse rxn  acetaldehyde   ethanol | Acetaldehyde + H+ + NADH -> Ethanol + NAD+ | cytosol | 1.1.1.71 | WP_079428055.1 | -
Aldose reductase (acetol) | Acetol + H+ + NADPH -> (S)-Propane-1,2-diol + NADP+ | cytosol | - | WP_079428055.1 | -
D-lactate dehydrogenase | D-Lactate + NAD+ <-> H+ + NADH + Pyruvate | cytosol | 1.1.1.28 | WP_079426941.1 | -
Pyruvate formate lyase | CoA + Pyruvate -> Acetyl-CoA + Formate | cytosol | 2.3.1.54 | WP_079428471.1 or (WP_079425438.1 and WP_079426709.1) or (WP_079428469.1 and WP_079428471.1) | -
Pyruvate Oxidase (2) | H+ + H2O + 1.5 O2 + Phosphate + Pyruvate -> Acetyl phosphate + CO2 + 2 Hydrogen peroxide | cytosol | - | WP_079422086.1 | -

Genes: WP_079428055.1, WP_079424949.1, WP_079427638.1, WP_079423996.1, WP_079426941.1, WP_079428471.1, WP_079425438.1, WP_079426709.1, WP_079428469.1, WP_079422086.1, WP_079423994.1, WP_079424430.1